# Fanconi anemia pathway - Sclerotinia sclerotiorum
KEGG pathway ssl03460
Organism: Sclerotinia sclerotiorum (Eukaryotes > Fungi > Ascomycetes > Leotiomycetes)
Derived from the reference map by orthology, which does not show that the pathway is active here.
Class: Genetic Information Processing > Replication and repair

The Fanconi anemia pathway is required for the efficient repair of damaged DNA, especially interstrand cross-links (ICLs). DNA ICL is directly recognized by FANCM and associated proteins, that recruit the FA core complex. The FA core complex monoubiquitinates FANCD2 and FANCI. The monoubiquitinated FANCD2/FANCI becomes an active form and interacts with a series of DNA repair proteins and facilitates downstream repair pathways. Fanconi anemia is caused by mutations in one of at least 13 FA genes and is characterized by congenital growth abnormalities, bone marrow failure and cancer predisposition.

[Interactions and regulation (reference wiring, genes placed by orthology)]
- SS1G_02962 [TELO2] activates SS1G_11597 [ATR].
- The complex of SS1G_11865 [NCE4] + SS1G_12655 [TOP3] binds SS1G_08173 [RFA1]/SS1G_08315 [RFA2]/SS1G_03251 [RPA3].
- SS1G_02983 [FAN1] activates the complex of SS1G_08608 [MLH1] + SS1G_09785 [PMS2].

[Genes]
- SS1G_11597: hypothetical protein [K06640; EC 2.7.11.1]
- SS1G_00403: hypothetical protein [K11511]
- SS1G_02962: hypothetical protein [K11137]
- SS1G_09584: hypothetical protein [K15361]
- SS1G_06782: DNA repair protein rhp51 [K04482]
- SS1G_02983: hypothetical protein [K15363; EC 3.1.21.-, 3.1.4.1]
- SS1G_08608: hypothetical protein [K08734]
- SS1G_09785: hypothetical protein [K10858]
- SS1G_01299: hypothetical protein [K03515; EC 2.7.7.-]
- SS1G_04009: hypothetical protein [K02350; EC 2.7.7.7]
- SS1G_03164: hypothetical protein [K03509; EC 2.7.7.7]
- SS1G_11543: hypothetical protein [K03509; EC 2.7.7.7]
- SS1G_14355: hypothetical protein [K03510; EC 2.7.7.7]
- SS1G_09467: hypothetical protein [K03511; EC 2.7.7.7]
- SS1G_11865: predicted protein [K15364]
- SS1G_12655: hypothetical protein [K03165; EC 5.6.2.1]
- SS1G_08173: hypothetical protein [K07466]
- SS1G_08315: hypothetical protein [K10739]
- SS1G_03251: predicted protein [K10740]
- SS1G_01584: hypothetical protein [K08991; EC 3.1.22.-]
- SS1G_02493: hypothetical protein [K10882; EC 3.1.22.-]
- SS1G_05598: hypothetical protein [K10848; EC 3.1.-.-]
- SS1G_14403: hypothetical protein [K10849]
